A KEGG organism pathway
Organism: Lutzomyia longipalpis (Eukaryotes > Animals > Insects > Diptera)
The steps and any description are KEGG's general ones. This genome's genes are matched to them by orthology.
Only part of this genome's gene assignments is listed here.

[Reactions]
O-Phosphoseryl-tRNA(Sec) + Selenophosphoric acid => L-Selenocysteinyl-tRNA(Sec). O-Phosphoseryl-tRNA(Sec) + Selenophosphoric acid + H2O <=> L-Selenocysteinyl-tRNA(Sec) + 2 Orthophosphate (R08224, EC 2.9.1.2). Catalysed by O-phospho-L-seryl-tRNASec:L-selenocysteinyl-tRNA synthase: 129786076.
Selenate => Adenylyl selenate. ATP + Selenate <=> Diphosphate + Adenylyl selenate (R04929, EC 2.7.7.4). Catalysed by 3'-phosphoadenosine 5'-phosphosulfate synthase: Papss (129796996).
Se-Methyl-L-selenocysteine => Methaneselenol. Se-Methyl-L-selenocysteine + H2O <=> Pyruvate + Ammonia + Methaneselenol (R09366, EC 4.4.1.1, 4.4.1.13). Catalysed by kynurenine---oxoglutarate transaminase / cysteine-S-conjugate beta-lyase / glutamine---phenylpyruvate transaminase: Kyat (129797578); cystathionine gamma-lyase: Cth (129790300).
Se-Methyl-L-selenocysteine => Methylselenopyruvate. Se-Methyl-L-selenocysteine + 4-Methylthio-2-oxobutanoic acid <=> Methylselenopyruvate + L-Methionine (R09373, EC 2.6.1.-). Catalysed by kynurenine---oxoglutarate transaminase / cysteine-S-conjugate beta-lyase / glutamine---phenylpyruvate transaminase: Kyat.
L-Selenocystathionine => Selenohomocysteine. L-Selenocystathionine + H2O <=> Selenohomocysteine + Ammonia + Pyruvate (R04941, EC 4.4.1.13). Catalysed by kynurenine---oxoglutarate transaminase / cysteine-S-conjugate beta-lyase / glutamine---phenylpyruvate transaminase: Kyat.
L-Selenomethionine => Methaneselenol. L-Selenomethionine + H2O <=> Methaneselenol + Ammonia + 2-Oxobutanoate (R04770, EC 4.4.1.1). Catalysed by cystathionine gamma-lyase: Cth.
Selenite => Hydrogen selenide. Hydrogen selenide + 3 NADP+ + 3 H2O <=> Selenite + 3 NADPH + 5 H+ (R03596, EC 1.8.1.9). Catalysed by thioredoxin reductase (NADPH): 129790591.
L-Seryl-tRNA(Sec) => O-Phosphoseryl-tRNA(Sec). L-Seryl-tRNA(Sec) + ATP <=> O-Phosphoseryl-tRNA(Sec) + ADP (R08223, EC 2.7.1.164). Catalysed by O-phosphoseryl-tRNA(Sec) kinase: Pstk (129797274).
Methylselenic acid => Methaneselenol. 2 NADPH + 2 H+ + Methylselenic acid <=> 2 NADP+ + 2 H2O + Methaneselenol (R09372, EC 1.8.1.9). Catalysed by thioredoxin reductase (NADPH): 129790591.

Name of this pathway: Selenocompound metabolism - Lutzomyia longipalpis
KEGG pathway lll00450
Class: Metabolism > Metabolism of other amino acids
